Chlorophyll biosynthesis in Glossina austeni

Class: Porphyrin-containing compound metabolism. Proteins placed by automatic annotation (unreviewed entries).

Other members. Genes: GAUT039396 (A0A1A9VJH5)
